# Glycosylphosphatidylinositol (GPI)-anchor biosynthesis - Theileria parva
KEGG pathway tpv00563
Organism: Theileria parva (Eukaryotes > Protists > Alveolates > Apicomplexans)
Projected from a reference pathway through KEGG orthologs, so not all of it need apply to this organism.
Class: Metabolism > Glycan biosynthesis and metabolism

Reactions
* 1-Phosphatidyl-D-myo-inositol => (GlcNAc)1 (Ino-P)1. UDP-N-acetyl-D-glucosamine + 1-Phosphatidyl-D-myo-inositol <=> UDP + G00143 (R05916, EC 2.4.1.198). Catalysed by phosphatidylinositol N-acetylglucosaminyltransferase subunit A: TP04_0759; phosphatidylinositol N-acetylglucosaminyltransferase subunit Q: TP04_0881.
* (GlcNAc)1 (Ino-P)1 => (GlcN)1 (Ino-P)1. G00143 + H2O <=> G00144 + Acetate (R05917, EC 3.5.1.89). Catalysed by N-acetylglucosaminylphosphatidylinositol deacetylase: TP04_0615.
* (GlcN)1 (Ino-P)1 => (GlcN)1 (Ino(acyl)-P)1. G00144 + Palmitoyl-CoA <=> G00145 + CoA (R05918, EC 2.3.-.-). Catalysed by glucosaminylphosphatidylinositol acyltransferase: TP03_0157.
* (GlcN)1 (Ino(acyl)-P)1 => (GlcN)1 (Ino(acyl)-P)1 (Man)1. Dolichyl phosphate D-mannose + G00145 <=> Dolichyl phosphate + G00146 (R05919, EC 2.4.1.-). Catalysed by GPI mannosyltransferase 1 subunit M: TP04_0525.
* (GlcN)1 (Ino(acyl)-P)1 (Man)3 (EtN)1 (P)1 => (GlcN)1 (Ino(acyl)-P)1 (Man)3 (EtN)2 (P)2. Phosphatidylethanolamine + G00149 <=> 1,2-Diacyl-sn-glycerol + G13044 (R08107, EC 2.7.-.-). Catalysed by GPI ethanolamine phosphate transferase 3 subunit O: TP01_0170.
* (GlcN)1 (Ino(acyl)-P)1 (Man)4 (EtN)1 (P)1 + Phosphatidylethanolamine => (GlcN)1 (Ino(acyl)-P)1 (Man)4 (EtN)2 (P)2. Phosphatidylethanolamine + G00140 <=> 1,2-Diacyl-sn-glycerol + G00141 (R05923, EC 2.7.-.-). Catalysed by GPI ethanolamine phosphate transferase 3 subunit O: TP01_0170.

Other genes on the map
* TP04_0649: hypothetical protein [K05292]
